# Fatty acid biosynthesis - Capsulimonas corticalis
KEGG pathway ccot00061
Organism: Capsulimonas corticalis (Prokaryotes > Bacteria > Armatimonadota > Capsulimonas)
Projected from a reference pathway through KEGG orthologs, so not all of it need apply to this organism.
Class: Metabolism > Lipid metabolism

## Fatty acid biosynthesis, elongation (module M00083, complete in this genome)
Step 1: Acetyl-[acyl-carrier protein] + Malonyl-[acyl-carrier protein] => Acetoacetyl-[acp]. Acetyl-[acyl-carrier protein] + Malonyl-[acyl-carrier protein] <=> Acetoacetyl-[acp] + CO2 + Acyl-carrier protein (R04355, EC 2.3.1.179). Catalysed by 3-oxoacyl-[acyl-carrier-protein] synthase II: CCAX7_42930, CCAX7_52290.
Step 2: Acetoacetyl-[acp] <=> (3R)-3-Hydroxybutanoyl-[acyl-carrier protein]. (3R)-3-Hydroxybutanoyl-[acyl-carrier protein] + NADP+ <=> Acetoacetyl-[acp] + NADPH + H+ (R04533, EC 1.1.1.100). Catalysed by 3-oxoacyl-[acyl-carrier protein] reductase: CCAX7_001610, CCAX7_004440, fabG_1 (CCAX7_007030), CCAX7_10020, CCAX7_12130, fabG_3 (CCAX7_28080), CCAX7_31450, fabG_4 (CCAX7_42910), CCAX7_47220, CCAX7_47990, CCAX7_52250.
Step 3: (3R)-3-Hydroxybutanoyl-[acyl-carrier protein] <=> But-2-enoyl-[acyl-carrier protein]. (3R)-3-Hydroxybutanoyl-[acyl-carrier protein] <=> But-2-enoyl-[acyl-carrier protein] + H2O (R04428, EC 4.2.1.59). Catalysed by 3-hydroxyacyl-[acyl-carrier-protein] dehydratase: fabZ (CCAX7_51080).
Step 4: But-2-enoyl-[acyl-carrier protein] <=> Butyryl-[acp]. Butyryl-[acp] + NAD+ <=> But-2-enoyl-[acyl-carrier protein] + NADH + H+ (R04429, EC 1.3.1.9). Catalysed by enoyl-[acyl-carrier protein] reductase I: fabI (CCAX7_43540). Alternatively: Butyryl-[acp] + NADP+ <=> But-2-enoyl-[acyl-carrier protein] + NADPH + H+ (R04430, EC 1.3.1.10). Catalysed by enoyl-[acyl-carrier protein] reductase I: fabI.
Step 5: Butyryl-[acp] + Malonyl-[acyl-carrier protein] => 3-Oxohexanoyl-[acp]. Butyryl-[acp] + Malonyl-[acyl-carrier protein] <=> 3-Oxohexanoyl-[acp] + CO2 + Acyl-carrier protein (R04952, EC 2.3.1.179). Catalysed by 3-oxoacyl-[acyl-carrier-protein] synthase II: CCAX7_42930, CCAX7_52290.
Step 6: 3-Oxohexanoyl-[acp] <=> (3R)-3-Hydroxyhexanoyl-[acyl-carrier protein]. (3R)-3-Hydroxyhexanoyl-[acyl-carrier protein] + NADP+ <=> 3-Oxohexanoyl-[acp] + NADPH + H+ (R04953, EC 1.1.1.100). Catalysed by 3-oxoacyl-[acyl-carrier protein] reductase: CCAX7_001610, CCAX7_004440, fabG_1, CCAX7_10020, CCAX7_12130, fabG_3, CCAX7_31450, fabG_4, CCAX7_47220, CCAX7_47990, CCAX7_52250.
Step 7: (3R)-3-Hydroxyhexanoyl-[acyl-carrier protein] <=> trans-Hex-2-enoyl-[acp]. (3R)-3-Hydroxyhexanoyl-[acyl-carrier protein] <=> trans-Hex-2-enoyl-[acp] + H2O (R04954, EC 4.2.1.59). Catalysed by 3-hydroxyacyl-[acyl-carrier-protein] dehydratase: fabZ.
Step 8: trans-Hex-2-enoyl-[acp] <=> Hexanoyl-[acp]. Hexanoyl-[acp] + NAD+ <=> trans-Hex-2-enoyl-[acp] + NADH + H+ (R04955, EC 1.3.1.9). Catalysed by enoyl-[acyl-carrier protein] reductase I: fabI. Alternatively: Hexanoyl-[acp] + NADP+ <=> trans-Hex-2-enoyl-[acp] + NADPH + H+ (R04956, EC 1.3.1.10). Catalysed by enoyl-[acyl-carrier protein] reductase I: fabI.
Step 9: Hexanoyl-[acp] + Malonyl-[acyl-carrier protein] => 3-Oxooctanoyl-[acp]. Hexanoyl-[acp] + Malonyl-[acyl-carrier protein] <=> 3-Oxooctanoyl-[acp] + CO2 + Acyl-carrier protein (R04957, EC 2.3.1.179). Catalysed by 3-oxoacyl-[acyl-carrier-protein] synthase II: CCAX7_42930, CCAX7_52290.
Step 10: 3-Oxooctanoyl-[acp] <=> (3R)-3-Hydroxyoctanoyl-[acyl-carrier protein]. (3R)-3-Hydroxyoctanoyl-[acyl-carrier protein] + NADP+ <=> 3-Oxooctanoyl-[acp] + NADPH + H+ (R04536, EC 1.1.1.100). Catalysed by 3-oxoacyl-[acyl-carrier protein] reductase: CCAX7_001610, CCAX7_004440, fabG_1, CCAX7_10020, CCAX7_12130, fabG_3, CCAX7_31450, fabG_4, CCAX7_47220, CCAX7_47990, CCAX7_52250.
Step 11: (3R)-3-Hydroxyoctanoyl-[acyl-carrier protein] <=> trans-Oct-2-enoyl-[acp]. (3R)-3-Hydroxyoctanoyl-[acyl-carrier protein] <=> trans-Oct-2-enoyl-[acp] + H2O (R04537, EC 4.2.1.59). Catalysed by 3-hydroxyacyl-[acyl-carrier-protein] dehydratase: fabZ.
Step 12: trans-Oct-2-enoyl-[acp] <=> Octanoyl-[acp]. Octanoyl-[acp] + NAD+ <=> trans-Oct-2-enoyl-[acp] + NADH + H+ (R04958, EC 1.3.1.9). Catalysed by enoyl-[acyl-carrier protein] reductase I: fabI. Alternatively: Octanoyl-[acp] + NADP+ <=> trans-Oct-2-enoyl-[acp] + NADPH + H+ (R04959, EC 1.3.1.10). Catalysed by enoyl-[acyl-carrier protein] reductase I: fabI.
Step 13: Octanoyl-[acp] + Malonyl-[acyl-carrier protein] => 3-Oxodecanoyl-[acp]. Octanoyl-[acp] + Malonyl-[acyl-carrier protein] <=> 3-Oxodecanoyl-[acp] + CO2 + Acyl-carrier protein (R04960, EC 2.3.1.179). Catalysed by 3-oxoacyl-[acyl-carrier-protein] synthase II: CCAX7_42930, CCAX7_52290.
Step 14: 3-Oxodecanoyl-[acp] <=> (3R)-3-Hydroxydecanoyl-[acyl-carrier protein]. (3R)-3-Hydroxydecanoyl-[acyl-carrier protein] + NADP+ <=> 3-Oxodecanoyl-[acp] + NADPH (R04534, EC 1.1.1.100). Catalysed by 3-oxoacyl-[acyl-carrier protein] reductase: CCAX7_001610, CCAX7_004440, fabG_1, CCAX7_10020, CCAX7_12130, fabG_3, CCAX7_31450, fabG_4, CCAX7_47220, CCAX7_47990, CCAX7_52250.
Step 15: (3R)-3-Hydroxydecanoyl-[acyl-carrier protein] <=> trans-Dec-2-enoyl-[acp]. (3R)-3-Hydroxydecanoyl-[acyl-carrier protein] <=> trans-Dec-2-enoyl-[acp] + H2O (R04535, EC 4.2.1.59). Catalysed by 3-hydroxyacyl-[acyl-carrier-protein] dehydratase: fabZ.
Step 16: trans-Dec-2-enoyl-[acp] <=> Decanoyl-[acp]. Decanoyl-[acp] + NAD+ <=> trans-Dec-2-enoyl-[acp] + NADH + H+ (R04961, EC 1.3.1.9). Catalysed by enoyl-[acyl-carrier protein] reductase I: fabI. Alternatively: Decanoyl-[acp] + NADP+ <=> trans-Dec-2-enoyl-[acp] + NADPH + H+ (R04962, EC 1.3.1.10). Catalysed by enoyl-[acyl-carrier protein] reductase I: fabI.
Step 17: Decanoyl-[acp] + Malonyl-[acyl-carrier protein] => 3-Oxododecanoyl-[acp]. Decanoyl-[acp] + Malonyl-[acyl-carrier protein] <=> 3-Oxododecanoyl-[acp] + CO2 + Acyl-carrier protein (R04963, EC 2.3.1.179). Catalysed by 3-oxoacyl-[acyl-carrier-protein] synthase II: CCAX7_42930, CCAX7_52290.
Step 18: 3-Oxododecanoyl-[acp] <=> (3R)-3-Hydroxydodecanoyl-[acyl-carrier protein]. (3R)-3-Hydroxydodecanoyl-[acyl-carrier protein] + NADP+ <=> 3-Oxododecanoyl-[acp] + NADPH + H+ (R04964, EC 1.1.1.100). Catalysed by 3-oxoacyl-[acyl-carrier protein] reductase: CCAX7_001610, CCAX7_004440, fabG_1, CCAX7_10020, CCAX7_12130, fabG_3, CCAX7_31450, fabG_4, CCAX7_47220, CCAX7_47990, CCAX7_52250.
Step 19: (3R)-3-Hydroxydodecanoyl-[acyl-carrier protein] <=> trans-Dodec-2-enoyl-[acp]. (3R)-3-Hydroxydodecanoyl-[acyl-carrier protein] <=> trans-Dodec-2-enoyl-[acp] + H2O (R04965, EC 4.2.1.59). Catalysed by 3-hydroxyacyl-[acyl-carrier-protein] dehydratase: fabZ.
Step 20: trans-Dodec-2-enoyl-[acp] <=> Dodecanoyl-[acyl-carrier protein]. Dodecanoyl-[acyl-carrier protein] + NAD+ <=> trans-Dodec-2-enoyl-[acp] + NADH + H+ (R04724, EC 1.3.1.9). Catalysed by enoyl-[acyl-carrier protein] reductase I: fabI. Alternatively: Dodecanoyl-[acyl-carrier protein] + NADP+ <=> trans-Dodec-2-enoyl-[acp] + NADPH + H+ (R04725, EC 1.3.1.10). Catalysed by enoyl-[acyl-carrier protein] reductase I: fabI.
Step 21: Dodecanoyl-[acyl-carrier protein] + Malonyl-[acyl-carrier protein] => 3-Oxotetradecanoyl-[acp]. Dodecanoyl-[acyl-carrier protein] + Malonyl-[acyl-carrier protein] <=> 3-Oxotetradecanoyl-[acp] + CO2 + Acyl-carrier protein (R04726, EC 2.3.1.179). Catalysed by 3-oxoacyl-[acyl-carrier-protein] synthase II: CCAX7_42930, CCAX7_52290.
Step 22: 3-Oxotetradecanoyl-[acp] <=> (3R)-3-Hydroxytetradecanoyl-[acyl-carrier protein]. (3R)-3-Hydroxytetradecanoyl-[acyl-carrier protein] + NADP+ <=> 3-Oxotetradecanoyl-[acp] + NADPH + H+ (R04566, EC 1.1.1.100). Catalysed by 3-oxoacyl-[acyl-carrier protein] reductase: CCAX7_001610, CCAX7_004440, fabG_1, CCAX7_10020, CCAX7_12130, fabG_3, CCAX7_31450, fabG_4, CCAX7_47220, CCAX7_47990, CCAX7_52250.
Step 23: (3R)-3-Hydroxytetradecanoyl-[acyl-carrier protein] <=> trans-Tetradec-2-enoyl-[acp]. (3R)-3-Hydroxytetradecanoyl-[acyl-carrier protein] <=> trans-Tetradec-2-enoyl-[acp] + H2O (R04568, EC 4.2.1.59). Catalysed by 3-hydroxyacyl-[acyl-carrier-protein] dehydratase: fabZ.
Step 24: trans-Tetradec-2-enoyl-[acp] <=> Tetradecanoyl-[acp]. Tetradecanoyl-[acp] + NAD+ <=> trans-Tetradec-2-enoyl-[acp] + NADH + H+ (R04966, EC 1.3.1.9). Catalysed by enoyl-[acyl-carrier protein] reductase I: fabI. Alternatively: Tetradecanoyl-[acp] + NADP+ <=> trans-Tetradec-2-enoyl-[acp] + NADPH + H+ (R04967, EC 1.3.1.10). Catalysed by enoyl-[acyl-carrier protein] reductase I: fabI.
Step 25: Tetradecanoyl-[acp] + Malonyl-[acyl-carrier protein] => 3-Oxohexadecanoyl-[acp]. Tetradecanoyl-[acp] + Malonyl-[acyl-carrier protein] <=> 3-Oxohexadecanoyl-[acp] + CO2 + Acyl-carrier protein (R04968, EC 2.3.1.179). Catalysed by 3-oxoacyl-[acyl-carrier-protein] synthase II: CCAX7_42930, CCAX7_52290.
Step 26: 3-Oxohexadecanoyl-[acp] <=> (3R)-3-Hydroxypalmitoyl-[acyl-carrier protein]. (3R)-3-Hydroxypalmitoyl-[acyl-carrier protein] + NADP+ <=> 3-Oxohexadecanoyl-[acp] + NADPH + H+ (R04543, EC 1.1.1.100). Catalysed by 3-oxoacyl-[acyl-carrier protein] reductase: CCAX7_001610, CCAX7_004440, fabG_1, CCAX7_10020, CCAX7_12130, fabG_3, CCAX7_31450, fabG_4, CCAX7_47220, CCAX7_47990, CCAX7_52250.
Step 27: (3R)-3-Hydroxypalmitoyl-[acyl-carrier protein] <=> trans-Hexadec-2-enoyl-[acp]. (3R)-3-Hydroxypalmitoyl-[acyl-carrier protein] <=> trans-Hexadec-2-enoyl-[acp] + H2O (R04544, EC 4.2.1.59). Catalysed by 3-hydroxyacyl-[acyl-carrier-protein] dehydratase: fabZ.
Step 28: trans-Hexadec-2-enoyl-[acp] <=> Hexadecanoyl-[acp]. Hexadecanoyl-[acp] + NAD+ <=> trans-Hexadec-2-enoyl-[acp] + NADH + H+ (R04969, EC 1.3.1.9). Catalysed by enoyl-[acyl-carrier protein] reductase I: fabI. Alternatively: Hexadecanoyl-[acp] + NADP+ <=> trans-Hexadec-2-enoyl-[acp] + NADPH + H+ (R04970, EC 1.3.1.10). Catalysed by enoyl-[acyl-carrier protein] reductase I: fabI.

## Fatty acid biosynthesis, initiation (module M00082, complete in this genome)
Step 1: Acetyl-CoA <=> Malonyl-CoA. ATP + Acetyl-CoA + HCO3- <=> ADP + Orthophosphate + Malonyl-CoA (R00742, EC 6.4.1.2). Catalysed by acetyl-CoA carboxylase, biotin carboxylase subunit: accC1 (CCAX7_27310); acetyl-CoA carboxylase carboxyl transferase subunit alpha: accA (CCAX7_29850); acetyl-CoA carboxylase carboxyl transferase subunit beta: accD (CCAX7_29840); acetyl-CoA carboxylase biotin carboxyl carrier protein: CCAX7_59070.
Step 2: Malonyl-CoA => Malonyl-[acyl-carrier protein]. Malonyl-CoA + Acyl-carrier protein <=> CoA + Malonyl-[acyl-carrier protein] (R01626, EC 2.3.1.39). Catalysed by [acyl-carrier-protein] S-malonyltransferase: CCAX7_42900.
Step 3: From the substrate of step 1: Acetyl-CoA => Acetyl-[acyl-carrier protein]. Reaction R01624. No gene is listed for this step.
Step 4: Acetyl-[acyl-carrier protein] + Malonyl-[acyl-carrier protein] => Acetoacetyl-[acp]. Reaction R04355 (CCAX7_42930, CCAX7_52290), as in step 1 of module M00083.
- Alternative to steps 3-4: Acetyl-CoA + Malonyl-[acyl-carrier protein] => Acetoacetyl-[acp]. Acetyl-CoA + Malonyl-[acyl-carrier protein] <=> Acetoacetyl-[acp] + CoA + CO2 (R10707, EC 2.3.1.180). Catalysed by 3-oxoacyl-[acyl-carrier-protein] synthase III: fabH (CCAX7_42890).

## Further reactions
- Hexadecanoic acid => Palmitoyl-CoA. ATP + Hexadecanoic acid + CoA <=> AMP + Palmitoyl-CoA + Diphosphate (R01280, EC 6.2.1.3). Catalysed by long-chain-fatty-acid---CoA ligase: CCAX7_49460.
- Acyl-[acyl-carrier protein] + Malonyl-[acyl-carrier protein] => 3-Oxoacyl-[acyl-carrier protein]. Acyl-[acyl-carrier protein] + Malonyl-[acyl-carrier protein] <=> 3-Oxoacyl-[acyl-carrier protein] + CO2 + Acyl-carrier protein (R02768, EC 2.3.1.179). Catalysed by 3-oxoacyl-[acyl-carrier-protein] synthase II: CCAX7_42930, CCAX7_52290.
- 3-Oxoacyl-[acyl-carrier protein] <=> (3R)-3-Hydroxyacyl-[acyl-carrier protein]. (3R)-3-Hydroxyacyl-[acyl-carrier protein] + NADP+ <=> 3-Oxoacyl-[acyl-carrier protein] + NADPH + H+ (R02767, EC 1.1.1.100). Catalysed by 3-oxoacyl-[acyl-carrier protein] reductase: CCAX7_001610, CCAX7_004440, fabG_1, CCAX7_10020, CCAX7_12130, fabG_3, CCAX7_31450, fabG_4, CCAX7_47220, CCAX7_47990, CCAX7_52250.
- (3R)-3-Hydroxyacyl-[acyl-carrier protein] <=> trans-2,3-Dehydroacyl-[acyl-carrier protein]. (3R)-3-Hydroxyacyl-[acyl-carrier protein] <=> trans-2,3-Dehydroacyl-[acyl-carrier protein] + H2O (R10208, EC 4.2.1.59). Catalysed by 3-hydroxyacyl-[acyl-carrier-protein] dehydratase: fabZ.
- trans-2,3-Dehydroacyl-[acyl-carrier protein] <=> Acyl-[acyl-carrier protein]. Acyl-[acyl-carrier protein] + NAD+ <=> trans-2,3-Dehydroacyl-[acyl-carrier protein] + NADH + H+ (R01403, EC 1.3.1.9). Catalysed by enoyl-[acyl-carrier protein] reductase I: fabI.
- trans-2,3-Dehydroacyl-[acyl-carrier protein] <=> Acyl-[acyl-carrier protein]. Acyl-[acyl-carrier protein] + NADP+ <=> trans-2,3-Dehydroacyl-[acyl-carrier protein] + NADPH + H+ (R01404, EC 1.3.1.10). Catalysed by enoyl-[acyl-carrier protein] reductase I: fabI.
- Hexadecanoyl-[acp] + Malonyl-[acyl-carrier protein] => 3-Oxostearoyl-[acp]. Hexadecanoyl-[acp] + Malonyl-[acyl-carrier protein] <=> 3-Oxostearoyl-[acp] + Acyl-carrier protein + CO2 (R07762, EC 2.3.1.179). Catalysed by 3-oxoacyl-[acyl-carrier-protein] synthase II: CCAX7_42930, CCAX7_52290.
- 3-Oxostearoyl-[acp] <=> (3R)-3-Hydroxyoctadecanoyl-[acyl-carrier protein]. 3-Oxostearoyl-[acp] + NADPH + H+ <=> (3R)-3-Hydroxyoctadecanoyl-[acyl-carrier protein] + NADP+ (R07763, EC 1.1.1.100). Catalysed by 3-oxoacyl-[acyl-carrier protein] reductase: CCAX7_001610, CCAX7_004440, fabG_1, CCAX7_10020, CCAX7_12130, fabG_3, CCAX7_31450, fabG_4, CCAX7_47220, CCAX7_47990, CCAX7_52250.
- (3R)-3-Hydroxyoctadecanoyl-[acyl-carrier protein] <=> (2E)-Octadecenoyl-[acp]. (3R)-3-Hydroxyoctadecanoyl-[acyl-carrier protein] <=> (2E)-Octadecenoyl-[acp] + H2O (R07764, EC 2.3.1.-, 4.2.1.-). Catalysed by 3-hydroxyacyl-[acyl-carrier-protein] dehydratase: fabZ.
- (2E)-Octadecenoyl-[acp] <=> Octadecanoyl-[acyl-carrier protein]. (2E)-Octadecenoyl-[acp] + NADH + H+ <=> Octadecanoyl-[acyl-carrier protein] + NAD+ (R07765, EC 1.3.1.9). Catalysed by enoyl-[acyl-carrier protein] reductase I: fabI.
- Long-chain fatty acid => Long-chain acyl-CoA. ATP + Long-chain fatty acid + CoA <=> AMP + Diphosphate + Long-chain acyl-CoA (R00390, EC 6.2.1.3). Catalysed by long-chain-fatty-acid---CoA ligase: CCAX7_49460.

## Other genes on the map
- acpP (CCAX7_42920): acyl carrier protein [K02078]

## Modules complete in this genome
- beta-Oxidation, acyl-CoA synthesis (M00086)
- Fatty acid biosynthesis, initiation (M00082)
- Fatty acid biosynthesis, elongation (M00083)
